# DNA damage response > base excision repair (BER) > flap structure-specific endonuclease (FEN1)

Organism: Eucalyptus grandis
Source: MapMan bin assignment (PLAZA 5.0)

Genes assigned to this bin (13):
- LOC104434158 (flap endonuclease 1)
- LOC104434763 (flap endonuclease 1)
- Eucgr.B01348
- LOC104426401 (flap endonuclease 1)
- Eucgr.B01342
- LOC104435034 (flap endonuclease 1)
- LOC104426392 (flap endonuclease 1)
- Eucgr.B01339
- Eucgr.B01329
- Eucgr.B01834
- Eucgr.J01445
- LOC104456906 (flap endonuclease 1)
- Eucgr.B01835

Identifier: 14.5.8
Parent bin: DNA damage response > base excision repair (BER)
